Nitrate reduction (denitrification) in Burkholderia pseudomallei 1026b

Class: Nitrogen metabolism. Proteins placed by automatic annotation (unreviewed entries).

Sub-pathway: dinitrogen from nitrate
Step 2 of 4: nitrite reductase (NO-forming) (EC 1.7.2.1). Genes: BP1026B_II1580 (A0A0H3HY75)
  nitric oxide + Fe(III)-[cytochrome c] + H2O = Fe(II)-[cytochrome c] + nitrite + 2 H(+) [RHEA:15233]
Step 4 of 4: nitrous-oxide reductase (EC 1.7.2.4). Genes: BP1026B_I1389 (A0A0H3HJC4), nosZ (BP1026B_I1546, A0A0H3HMM8)
  N2 + 2 Fe(III)-[cytochrome c] + H2O = nitrous oxide + 2 Fe(II)-[cytochrome c] + 2 H(+) [RHEA:43108]
